Organism: Brassica napus
Source: MapMan bin assignment (PLAZA 5.0)

Proteolytic core component ClpP1/3-6 (10):
A06p46620 A08p33250 A08p37650 A09p64380 A10p01290 C05p01290 C06p39920 C07p28500 C08p00110 C08p14940

Non-proteolytic core component ClpR (12):
A08p34810 A01p20270 C07p48510 A03p50270 A08p03440 C05p34170 A08p08900 C08p12450 C03p89410 C01p25420 C05p07120 C07p48450

Plant-specific stabilizing component ClpT (5):
A03p55940, A09p27060, C01p20880, C07p54250, C09p34390

Chaperone component ClpC (6):
C08p23840 A03p16460 A01p25180 C03p19350 A06p18880 C01p31380

Chaperone component ClpD (3):
A03p16380, C03p19260, C09p39740

Adaptor component ClpS (4):
A02p15260, A07p31880, C02p25100, C06p37450

Adaptor component ClpF (2):
A06p43150, C07p33850

MapMan bin: Protein homeostasis > proteolysis > serine-type peptidase activities > chloroplast Clp-type protease complex
Identifier: 19.4.2.9
Parent bin: Protein homeostasis > proteolysis > serine-type peptidase activities
Child terms with annotated genes: Protein homeostasis > proteolysis > serine-type peptidase activities > chloroplast Clp-type protease complex > proteolytic core component ClpP1/3-6 (10); Protein homeostasis > proteolysis > serine-type peptidase activities > chloroplast Clp-type protease complex > non-proteolytic core component ClpR (12); Protein homeostasis > proteolysis > serine-type peptidase activities > chloroplast Clp-type protease complex > plant-specific stabilizing component ClpT (5); Protein homeostasis > proteolysis > serine-type peptidase activities > chloroplast Clp-type protease complex > chaperone component ClpC (6); Protein homeostasis > proteolysis > serine-type peptidase activities > chloroplast Clp-type protease complex > chaperone component ClpD (3); Protein homeostasis > proteolysis > serine-type peptidase activities > chloroplast Clp-type protease complex > adaptor component ClpS (4); Protein homeostasis > proteolysis > serine-type peptidase activities > chloroplast Clp-type protease complex > adaptor component ClpF (2)
